MapMan bin: RNA processing > organelle machinery > RNA modification > C-to-U RNA editing > RNA editing factor (OZ)
Species: Vaccinium macrocarpon
Database: MapMan bin assignment (PLAZA 5.0)
Identifier: 16.11.3.3.3
Parent bin: RNA processing > organelle machinery > RNA modification > C-to-U RNA editing

Genes assigned to this bin (3):
- vmacro07642
- vmacro04985
- vmacro00553
